L-threonine biosynthesis in [Clostridium] innocuum 2959

Class: Amino-acid biosynthesis. Proteins placed by automatic annotation (unreviewed entries).

Sub-pathway: L-threonine from L-aspartate
Step 1 of 5: aspartate kinase (EC 2.7.2.4). Genes: HMPREF1094_02055 (N9WUA7), HMPREF1094_01360 (N9WZ18)
  L-aspartate + ATP = 4-phospho-L-aspartate + ADP [RHEA:23776]
Step 2 of 5: aspartate-semialdehyde dehydrogenase (EC 1.2.1.11). Genes: asd (HMPREF1094_02056, N9V9W7)
  L-aspartate 4-semialdehyde + phosphate + NADP(+) = 4-phospho-L-aspartate + NADPH + H(+) [RHEA:24284]
Step 3 of 5: homoserine dehydrogenase (EC 1.1.1.3). Genes: HMPREF1094_02054 (N9WI57)
  L-homoserine + NADP(+) = L-aspartate 4-semialdehyde + NADPH + H(+) [RHEA:15761]
Step 4 of 5: homoserine kinase (EC 2.7.1.39). Genes: thrB (HMPREF1094_02052, N9V9A1)
  L-homoserine + ATP = O-phospho-L-homoserine + ADP + H(+) [RHEA:13985]
Step 5 of 5: threonine synthase (EC 4.2.3.1). Genes: HMPREF1094_02053 (N9WUM0)
  O-phospho-L-homoserine + H2O = L-threonine + phosphate [RHEA:10840]
